Organism: Plesiomonas shigelloides 302-73. Proteins placed by automatic annotation (unreviewed entries).

Sub-pathway: KDO(2)-lipid A from CMP-3-deoxy-D-manno-octulosonate and lipid IV(A)
Step 3 of 4: Kdo2-lipid IVA acyltransferase (EC 2.3.1.241). Genes: lpxL (PLESHI_04555, R8ATG7)
  an alpha-Kdo-(2->4)-alpha-Kdo-(2->6)-lipid IVA + a fatty acyl-[ACP] = an alpha-Kdo-(2->4)-alpha-Kdo-(2->6)-(acyl)-lipid IVA + holo-[ACP] [RHEA:69396]
Step 4 of 4: acyl-Kdo2-lipid IVA acyltransferase (EC 2.3.1.243). Genes: lpxM (PLESHI_13058, R8AND7)
  an alpha-Kdo-(2->4)-alpha-Kdo-(2->6)-(acyl)-lipid IVA + a fatty acyl-[ACP] = an alpha-Kdo-(2->4)-alpha-Kdo-(2->6)-lipid A + holo-[ACP] [RHEA:69400]

Not placed at a step:
Other members. Genes: acpP (PLESHI_11430, R8APF7)

Pathway: KDO(2)-lipid A biosynthesis (glycolipid biosynthesis) in Plesiomonas shigelloides 302-73.
